A KEGG organism pathway
Organism: Archaeon GW2011_AR10 (Prokaryotes > Archaea > unclassified Archaea)
Genes are placed on KEGG's reference pathway by orthology. The organism may not use every step.

Reaction sequence 1 (genes listed for only part of it):
1) CO2 + D-Ribulose 1,5-bisphosphate => 3-Phospho-D-glycerate. Reaction R00024. No gene is listed for this step.
2) 3-Phospho-D-glycerate => 3-Phospho-D-glyceroyl phosphate. ATP + 3-Phospho-D-glycerate <=> ADP + 3-Phospho-D-glyceroyl phosphate (R01512, EC 2.7.2.3). Catalysed by phosphoglycerate kinase: QT03_C0001G0963.
3) 3-Phospho-D-glyceroyl phosphate => D-Glyceraldehyde 3-phosphate. D-Glyceraldehyde 3-phosphate + Orthophosphate + NAD+ <=> 3-Phospho-D-glyceroyl phosphate + NADH + H+ (R01061, EC 1.2.1.12). Catalysed by glyceraldehyde 3-phosphate dehydrogenase (phosphorylating): QT03_C0001G0226, QT03_C0001G0966.
4) D-Glyceraldehyde 3-phosphate <=> Glycerone phosphate (R01015, EC 5.3.1.1). Catalysed by triosephosphate isomerase (TIM): QT03_C0001G1106.
5) D-Glyceraldehyde 3-phosphate + Glycerone phosphate => D-Fructose 1,6-bisphosphate. Reaction R01068. No gene is listed for this step.
6) D-Fructose 1,6-bisphosphate => D-Fructose 6-phosphate. D-Fructose 1,6-bisphosphate + H2O <=> D-Fructose 6-phosphate + Orthophosphate (R00762, EC 3.1.3.11). Catalysed by fructose-1,6-bisphosphatase I: QT03_C0001G0073.
7) D-Fructose 6-phosphate + D-Glyceraldehyde 3-phosphate <=> D-Erythrose 4-phosphate + D-Xylulose 5-phosphate (R01067, EC 2.2.1.1). Catalysed by transketolase: QT03_C0001G0404, QT03_C0001G0405.
8) D-Erythrose 4-phosphate + Glycerone phosphate => Sedoheptulose 1,7-bisphosphate. Reaction R01829. No gene is listed for this step.
9) From the product of step 7: D-Erythrose 4-phosphate + D-Fructose 6-phosphate => Sedoheptulose 7-phosphate + D-Glyceraldehyde 3-phosphate. Sedoheptulose 7-phosphate + D-Glyceraldehyde 3-phosphate <=> D-Erythrose 4-phosphate + D-Fructose 6-phosphate (R08575, EC 2.2.1.2). Catalysed by transaldolase: QT03_C0001G0402.
10) From the product of step 8: Sedoheptulose 1,7-bisphosphate => Sedoheptulose 7-phosphate. Reaction R01845. No gene is listed for this step.
11) Sedoheptulose 7-phosphate + D-Glyceraldehyde 3-phosphate <=> D-Ribose 5-phosphate + D-Xylulose 5-phosphate (R01641, EC 2.2.1.1). Catalysed by transketolase: QT03_C0001G0404, QT03_C0001G0405.
12) D-Ribose 5-phosphate <=> D-Ribulose 5-phosphate (R01056, EC 5.3.1.6). Catalysed by ribose 5-phosphate isomerase A: QT03_C0001G0770; ribose 5-phosphate isomerase B: rpiB (QT03_C0001G1277).
13) From the product of step 11: D-Xylulose 5-phosphate => D-Ribulose 5-phosphate. D-Ribulose 5-phosphate <=> D-Xylulose 5-phosphate (R01529, EC 5.1.3.1). Catalysed by ribulose-phosphate 3-epimerase: QT03_C0001G0230.
14) D-Ribulose 5-phosphate => D-Ribulose 1,5-bisphosphate. Reaction R01523. No gene is listed for this step.

Further reactions:
Pyruvate => Phosphoenolpyruvate. ATP + Pyruvate + Orthophosphate <=> AMP + Phosphoenolpyruvate + Diphosphate (R00206, EC 2.7.9.1). Catalysed by pyruvate, orthophosphate dikinase: QT03_C0001G1021.

This pathway is Carbon fixation in photosynthetic organisms - Archaeon GW2011_AR10.
KEGG pathway agw00710
Class: Metabolism > Energy metabolism
